Repression of WNT target genes

Organism: Danio rerio
Source: Reactome R-DRE-4641265

Inferred computationally, by protein orthology, from the curated human pathway; names of forms and residue numbers follow that pathway's proteins.

Evidence (PubMed): 8955148, 22305159, 20925119, 11266540, 10831834, 15121853

Part of: Degradation of beta-catenin by the destruction complex

Steps in order:

Step 1. TLE oligomerizes
Equation: 4 TLE => TLE tetramer
Compartment: nucleoplasm
Where:
  TLE = any of tle2a, tle3b
  TLE tetramer = any of TLE2 tetramer, TLE3 tetramer
  TLE2 tetramer = complex of 4 tle2a
  TLE3 tetramer = complex of 4 tle3b
Evidence (PubMed): 8955148, 11934263, 15768032, 11266540, 10831834, 10485845, 19460168, 9751710, 15121853, 9819412
Followed by: step 2

Step 2. TLE tetramers bind TCF/LEF at WNT promoters
Equation: 'canonical' WNT target genes:TCF/LEF + TLE tetramer => 'canonical' WNT target gene:TCF/LEF:TLE tetramer
Compartment: nucleoplasm
Where:
  'canonical' WNT target genes:TCF/LEF = complex of Ghost homologue of 'canonical' WNT target genes, TCF/LEF
  TCF/LEF = any of LEF1, TCF7, tcf7l1a
  'canonical' WNT target gene:TCF/LEF:TLE tetramer = complex of 'canonical' WNT target genes:TCF/LEF, TLE tetramer
Evidence (PubMed): 8955148, 15768032, 11266540, 10831834, 10485845, 19460168, 9751710, 15121853, 9819412

Genes (5): lef1, tcf7, tcf7l1a, tle2a, tle3b